DNA damage response > DNA damage sensing and signalling
Digitaria exilis, MapMan bin assignment (PLAZA 5.0)

Identifier: 14.1
Parent bin: DNA damage response
Child terms with annotated genes: DNA damage response > DNA damage sensing and signalling > DNA double-strand break response kinase (ATM) (2); DNA damage response > DNA damage sensing and signalling > DNA damage response regulator (SOG1) (2); DNA damage response > DNA damage sensing and signalling > DNA damage checkpoint activation (14)

DNA damage response > DNA damage sensing and signalling > DNA double-strand break response kinase (ATM) (2):
Dexi5A01G0009980, Dexi5B01G0010300

DNA damage response > DNA damage sensing and signalling > DNA damage response regulator (SOG1) (2):
Dexi4B01G0011220, Dexi4A01G0010960

DNA damage response > DNA damage sensing and signalling > DNA damage checkpoint activation (14):
- Dexi4B01G0002130
- Dexi7A01G0013350
- Dexi8B01G0005030
- DexiUA01G0003580
- Dexi8A01G0005870
- Dexi4A01G0002010
- Dexi4B01G0023210
- Dexi1B01G0002630
- Dexi9A01G0041560
- Dexi7B01G0014140
- Dexi9B01G0034690
- Dexi4A01G0023800
- Dexi1A01G0002660
- Dexi9A01G0036020
